Organism: Xylophilus ampelinus. Proteins placed by automatic annotation (unreviewed entries).

Sub-pathway: 2-hydroxy-3-oxobutyl phosphate from D-ribulose 5-phosphate
Step 1 of 1: 3,4-dihydroxy-2-butanone-4-phosphate synthase (EC 4.1.99.12). Genes: ribB (DFQ15_106112, A0A318SV62)
  D-ribulose 5-phosphate = (2S)-2-hydroxy-3-oxobutyl phosphate + formate + H(+) [RHEA:18457]

Sub-pathway: riboflavin from 2-hydroxy-3-oxobutyl phosphate and 5-amino-6-(D-ribitylamino)uracil
Step 1 of 2: 6,7-dimethyl-8-ribityllumazine synthase (EC 2.5.1.78). Genes: ribH (DFQ15_106111, A0A318SIN2), ribH (DFQ15_110119, A0A318SLR1)
  (2S)-2-hydroxy-3-oxobutyl phosphate + 5-amino-6-(D-ribitylamino)uracil = 6,7-dimethyl-8-(1-D-ribityl)lumazine + phosphate + 2 H2O + H(+) [RHEA:26152]

Not placed at a step:
Other members. Genes: DFQ15_106114 (A0A318SN50)

Pathway: riboflavin biosynthesis (cofactor biosynthesis) in Xylophilus ampelinus.
